2315333.3 (emmamglass/ProbioticsAndWomensHealth), a genome-scale metabolic model of Helicobacter labetoulli: subsystems with one or two reactions
The model file names no subsystems; reactions are grouped by the subsystem or pathway that their identifiers have in BiGG, VMH, KEGG or MetaCyc, so a group may be only a fragment of its pathway.
Gene identifiers with a prefix, such as hpu:HPCU_08090, appear to be sequence matches in KEGG and can belong to other species.

enterobacterial common antigen biosynthesis
1. Udp-N-Acetyl-D-Glucosamine:Undecaprenyl-Phosphate N-Acetyl-D-Glucosamine Phosphotransferase, EC 2.7.8.33
   UDP-N-acetylglucosamine + Undecaprenylphosphate ⇌ Undecaprenyl diphospho N-acetyl-glucosamine + UMP  (cytosol)
   Genes: hpu:HPCU_08090

Aminoacyl-tRNA biosynthesis
1. Glu-Trna(Gln):L-Glutamine Amido-Ligase(Adp-Forming), EC 6.3.5.7
   Glu-tRNA(Gln) + H2O + ATP + L-Glutamine ⇌ Gln-tRNA(Gln) + ADP + Phosphate + L-Glutamate + H+  (cytosol)
   Genes: hcp:HCN_0164 or hcp:HCN_1989 or hcp:HCN_1685
2. Asp-tRNA(Asn):L-glutamine amido-ligase (ADP-forming), EC 6.3.5.6
   Asn-tRNA(Asn) + ADP + Phosphate + L-Glutamate + 2 H+ ⇌ Asp-tRNA(Asn) + H2O + ATP + L-Glutamine  (cytosol)
   Genes: hcp:HCN_0164 or hcp:HCN_1989 or hcp:HCN_1685

trehalose degradation I (low osmolarity)
1. R06113, EC 3.2.1.122, 3.2.1.93
   H2O + Trehalose 6-phosphate ⇌ beta-D-Glucose + beta-D-Glucose 6-phosphate  (cytosol)
   Genes: elp:P12B_c3817

Kdo transfer to lipid IVA III (Chlamydia)
1. Cmp-3-Deoxy-D-Manno-Oct-2-Ulosonate:(Kdo)2-Lipid Iva 3-Deoxy-D-Manno-Oct-2-Ulosonate Transferase [(2->8) Glycosidic Bond-Forming], EC 2.4.99.14
   CMP-KDO + kdo2-lipid iva ⇌ Kdo3-lipid IVA + CMP + H+  (cytosol)
   Genes: hbl:XJ32_04905 or hcp:HCN_0267 or hor:Hore_18890 or hhl:Halha_2401 or ssam:E3D00_08840

S-methyl-5'-thioadenosine degradation III
1. S-Methyl-5'-Thioadenosine Amidohydrolase, EC 3.5.4.31
   H2O + H+ + 5-Methylthioadenosine ⇌ 5'-Deoxy-5'-methylthioinosine + NH3  (cytosol)
   Genes: aft:BBF96_04390

Biosynthesis of unsaturated fatty acids
1. rxn07573, EC 1.1.1.-
   3-Oxostearoyl-CoA + NADPH + H+ ⇌ 3-Hydroxystearoyl-CoA + NADP  (cytosol)
   Genes: prs:B9H02_08755 or pswu:SY83_07680 or hcp:HCN_0435 or vfu:vfu_A00108 or hcp:HCN_1136 or pmx:PERMA_1399 or dea:FPZ08_13190 or hcp:HCN_0959 or ccc:G157_02160

Carbon fixation in photosynthetic organisms
1. Transketolase, Putative, EC 2.2.1.1
   D-fructose-6-phosphate + Glyceraldehyde3-phosphate ⇌ D-Erythrose4-phosphate + D-Xylulose5-phosphate  (cytosol)
   Genes: hcp:HCN_0812
2. Sedoheptulose 1,7-Bisphosphate D-Glyceraldehyde-3-Phosphate-Lyase, EC 4.1.2.-, 4.1.2.13
   Glycerone-phosphate + D-Erythrose4-phosphate ⇌ Sedoheptulose 1,7-bisphosphate  (cytosol)
   Genes: hcp:HCN_1226

Galactose metabolism
1. 4-epimerase, EC 5.1.3.2
   UDP-glucose ⇌ UDP-galactose  (cytosol)
   Genes: hcp:HCN_1556 or hbl:XJ32_01520
2. UDP-D-galactopyranose furanomutase, EC 5.4.99.9
   UDP-galactose ⇌ UDP-D-galacto-1,4-furanose  (cytosol)
   Genes: hcb:HCBAA847_0661 or masz:C9I28_20245 or mfla:GO485_01700

N-Glycan biosynthesis
1. Dolichyl-phosphate beta-glucosyltransferase, EC 2.4.1.117
   Dolichyl phosphate + UDP-glucose + H+ ⇌ Dolichyl beta-D-glucosyl phosphate + UDP  (cytosol)
   Genes: bbgw:UT28_C0001G0359
2. GDPmannose:dolichyl-phosphate O-beta-D-mannosyltransferase, EC 2.4.1.83
   H+ + GDP-mannose + Dolichyl phosphate ⇌ Dolichyl phosphate D-mannose + GDP  (cytosol)
   Genes: dalk:DSCA_11400 or dly:Dehly_0597 or mag:amb1082

Fluorobenzoate degradation
1. 5-fluoromuconolactone lactonohydrolase, EC 3.1.1.45
   5-Fluoromuconolactone + H2O ⇌ F- + 2 H+ + Maleylacetate  (cytosol)
   Genes: lgl:AO203_08880
2. 4-fluoromuconolactone lactonohydrolase, EC 3.1.1.45
   4-Fluoromuconolactone + H2O ⇌ 2 H+ + F- + Maleylacetate  (cytosol)
   Genes: lgl:AO203_08880

Toluene degradation
1. Dienelactone Hydrolase, EC 3.1.1.45
   2-Chloro-5-methyl-cis-dienelactone + H2O ⇌ 2-Chloro-5-methylmaleylacetate + H+  (cytosol)
   Genes: lgl:AO203_08880
2. Dienelactone Hydrolase, EC 3.1.1.45
   3-Chloro-2-methylmaleylacetate + H+ → 3-Chloro-2-methyldienelactone + H2O  (cytosol)
   Genes: lgl:AO203_08880

molybdenum cofactor biosynthesis
1. ATP:molybdopterin adenylyltransferase, EC 2.7.7.75
   Molybdopterin + ATP ⇌ 5'-O-{[({[(5aR,8R,9aR)-2-amino-4-oxo-6-sulfanyl-7-sulfido-3,5,5a,8,9a,10-hexahydro-4H-pyrano[3,2-g]pteridin-8-yl]methoxy}phosphinato)oxy]phosphinato}adenosine + PPi  (cytosol)
   Genes: hcp:HCN_0828
2. Adenylyl-Molybdopterin:Molybdate Molybdate Transferase (Amp-Forming), EC 2.10.1.1
   Molybdate + 5'-O-{[({[(5aR,8R,9aR)-2-amino-4-oxo-6-sulfanyl-7-sulfido-3,5,5a,8,9a,10-hexahydro-4H-pyrano[3,2-g]pteridin-8-yl]methoxy}phosphinato)oxy]phosphinato}adenosine + H+ ⇌ Mo-molybdopterin + H2O + AMP  (cytosol)
   Genes: saz:Sama_0120 or hcb:HCBAA847_1148 or hcp:HCN_1657 or aai:AARI_04680 or iva:Isova_2221

Novobiocin biosynthesis
1. rxn04588, EC 2.1.3.12
   Descarbamoylnovobiocin + Carbamoylphosphate ⇌ Novobiocin + Phosphate  (cytosol)
   Genes: ngv:CDO52_02210

Polyketide sugar unit biosynthesis
1. Dtdp-3-Amino-3,4,6-Trideoxy-D-Glucose:2-Oxoglutarate Aminotransferase, EC 2.6.1.-
   dTDP-3-oxo-4,6-dideoxy-D-glucose + L-Glutamate ⇌ dTDP-3-amino-3,4,6-trideoxy-D-glucose + 2-Oxoglutarate  (cytosol)
   Genes: acti:UA75_17820

superpathway of seleno-compound metabolism
1. O3-Acetyl-L-serine acetate-lyase (adding hydrogen sulfide), EC 2.5.1.47
   Selenide + O-Acetyl-L-serine ⇌ Selenocysteine + Acetate  (cytosol)
   Genes: hbl:XJ32_08200 or hcp:HCN_0367

dTDP-3-acetamido-alpha-D-fucose biosynthesis
1. acetyl-CoA:dTDP-3-amino-3,6-dideoxy-alpha-D-galactopyranose 3-N-acetyltransferase, EC 2.3.1.197
   dTDP-3-amino-3,6-dideoxy-alpha-D-galactopyranose + Acetyl-CoA → dTDP-3-N-acetyl-alpha-D-fucosamine + CoA + H+  (cytosol)
   Genes: ag:AAS55721
2. Dtdp-3-Amino-3,6-Dideoxy-Alpha-D-Galactopyranose:2-Oxoglutarate Aminotransferase, EC 2.6.1.90
   2-Oxoglutarate + dTDP-3-amino-3,6-dideoxy-alpha-D-galactopyranose ⇌ TDP-3-keto-6-deoxy--alphaD-galactose + L-Glutamate  (cytosol)
   Genes: ag:AAS55722

beta-alanine biosynthesis II
1. Propionate--Coa Ligase, EC 6.2.1.1, 6.2.1.17
   Propionate + ATP + CoA → PPi + AMP + H+ + Propionyl-CoA  (cytosol)
   Genes: hcb:HCBAA847_1787

Tyrosine metabolism
1. 3-Fumarylpyruvate Fumarylhydrolase, EC 3.7.1.-, 3.7.1.20, 3.7.1.5
   3-Fumarylpyruvate + H2O → Pyruvate + H+ + Fumarate  (cytosol)
   Genes: grc:GI584_22130
2. 3,4-Dihydroxyphenylglycolaldehyde Reductase, EC 1.1.1.1
   3,4-Dihydroxymandelaldehyde + NADH + H+ ⇌ 3,4-Dihydroxyphenylethyleneglycol + NAD  (cytosol)
   Genes: xyl:ET495_11770

Chloroalkane and chloroalkene degradation
1. Reduced Ferredoxin:Acetylene Oxidoreductase (Atp-Hydrolysing), EC 1.18.6.1
   Ethyne + H2O + ATP + H+ + Reducedferredoxin ⇌ Ethylene + ADP + Phosphate + Oxidizedferredoxin  (cytosol)
   Genes: mfs:MFS40622_1279 or fpla:A4U99_06700
2. cis-3-Chloro-2-propene-1-ol:NAD+ oxidoreductase, EC 1.1.1.1
   cis-3-Chloro-2-propene-1-ol + NAD ⇌ cis-3-Chloroallyl aldehyde + NADH + H+  (cytosol)
   Genes: xyl:ET495_11770

Phenylpropanoid biosynthesis
1. phenylacrylic acid decarboxylase, EC 4.1.1.-
   4-Coumarate + H+ → 4-Vinylphenol + CO2  (cytosol)
   Genes: hcb:HCBAA847_0947
2. rxn02415, EC 4.1.1.-
   Caffeate + H+ → 3,4-Dihydroxystyrene + CO2  (cytosol)
   Genes: hcb:HCBAA847_0947

Pentose and glucuronate interconversions
1. GALU, EC 2.7.7.9
   UTP + Glucose-1-phosphate ⇌ PPi + UDP-glucose  (cytosol)
   Genes: hcp:HCN_0403

Butirosin and neomycin biosynthesis
1. 2-Deoxy-Scyllo-Inosamine:S-Adenosyl-L-Methionine Oxidoreductase (S-Adenosyl-L-Methionine Cleaving), EC 1.1.-.-, 1.1.99.-, 1.1.99.38
   2-Deoxy-scyllo-inosamine + S-Adenosyl-L-methionine → 2-Deoxy-3-keto-scyllo-inosamine + L-Methionine + H+ + 5'-Deoxyadenosine  (cytosol)
   Genes: ag:BAE07062

Taurine and hypotaurine metabolism
1. Acetyl-Coa:Phosphate Acetyltransferase, EC 2.3.1.8
   Phosphate + Acetyl-CoA ⇌ CoA + Acetylphosphate  (cytosol)
   Genes: hcb:HCBAA847_2184 or aell:AELL_2682
2. Acetate Kinase (Ec:2.7.2.1), EC 2.7.2.15
   ATP + Acetate ⇌ ADP + Acetylphosphate  (cytosol)
   Genes: hcp:HCN_1895

Benzoate degradation
1. 4-Carboxymuconolactone carboxy-lyase, EC 4.1.1.44
   4-Carboxymuconolactone + H+ → 3-oxoadipate-enol-lactone + CO2  (cytosol)
   Genes: hhm:BN341_12140 or fad:CDH04_06500
2. 2-Hydroxy-4-oxobutane-1,2,4-tricarboxylate 2,3-hydro-lyase, EC 4.2.1.83
   4-Carboxy-4-hydroxy-2-oxoadipate ⇌ 4-Oxalomesaconate + H2O  (cytosol)
   Genes: pse:NH8B_3548

Limonene and pinene degradation
1. Perillyl-alcohol:NAD+ oxidoreductase, EC 1.1.1.144
   Perillyl alcohol + NAD ⇌ Perillaldehyde + NADH + H+  (cytosol)
   Genes: ag:AAC25032

Metabolism of xenobiotics by cytochrome P450
1. Trichloroethanol:NAD+ oxidoreductase, EC 1.1.1.1
   Chloral hydrate + NADH + H+ ⇌ Trichloroethanol + H2O + NAD  (cytosol)
   Genes: xyl:ET495_11770

Naphthalene degradation
1. Alcohol:Nad+ Oxidoreductase, EC 1.1.1.1
   (2-Naphthyl)methanol + NAD ⇌ 2-Naphthaldehyde + NADH + H+  (cytosol)
   Genes: xyl:ET495_11770
2. 1-Hydroxymethylnaphthalene:Nad+ Oxidoreductase, EC 1.1.1.1
   1-Naphthalenemethanol + NAD ⇌ 1-Naphthaldehyde + NADH + H+  (cytosol)
   Genes: xyl:ET495_11770

Fatty Acid Degradation
1. primary_alcohol:NAD+ oxidoreductase, EC 1.1.1.1, 1.1.1.71
   1-Alcohol + NAD ⇌ NADH + H+ + RCHO  (cytosol)
   Genes: xyl:ET495_11770

Retinol metabolism
1. Retinol Dehydrogenase, EC 1.1.1.1, 1.1.1.105
   Retinol + NAD ⇌ Retinal + NADH + H+  (cytosol)
   Genes: xyl:ET495_11770

superpathway of (Kdo)2-lipid A biosynthesis
1. D-Arabinose-5-Phosphate Aldose-Ketose-Isomerase, EC 5.3.1.13
   D-Ribulose5-phosphate ⇌ D-Arabinose5-phosphate  (cytosol)
   Genes: hcp:HCN_2066

pyruvate fermentation to acetate and lactate I
1. Pyruvate Dehydrogenase, EC 1.2.1.-, 1.2.1.M10, 1.2.4.1
   NAD + CoA + Pyruvate ⇌ NADH + CO2 + Acetyl-CoA  (cytosol)
   Genes: tbz:BK011_09840

superpathway of cytosolic glycolysis (plants), pyruvate dehydrogenase and TCA cycle
1. 2-Oxoglutarate dehydrogenase complex, EC 1.2.1.M9, 1.2.4.2, 1.8.1.4
   NAD + CoA + 2-Oxoglutarate ⇌ NADH + CO2 + Succinyl-CoA  (cytosol)
   Genes: tbz:BK011_09840

Styrene degradation
1. Acrylamidase, EC 3.5.1.4
   Acrylamide + H2O → Acrylate + NH3  (cytosol)
   Genes: lagg:B0E33_10030

cyanate degradation
1. Carbonic acid hydro-lyase, EC 4.2.1.1
   H+ + H2CO3 ⇌ H2O + CO2  (cytosol)
   Genes: hcp:HCN_0835

Sphingolipid metabolism
1. Sulfatide sulfohydrolase, EC 3.1.6.1, 3.1.6.8
   Sulfatide + H2O ⇌ Cerebroside + Sulfate + H+  (cytosol)
   Genes: vir:X953_15095

Steroid hormone biosynthesis
1. Estrone 3-sulfate sulfohydrolase, EC 3.1.6.1, 3.1.6.2
   Estrone 3-sulfate + H2O → Estrone + Sulfate + H+  (cytosol)
   Genes: vir:X953_15095

capsaicin biosynthesis
1. rxn41088_c
   Isobutyryl-CoA + 9 NADPH + 8 H+ + 2 Malonyl-acyl-carrierprotein- ⇌ (E)-8-methyl-6-nonenoate + 5 H2O + 9 NADP + CoA + 2 ACP  (cytosol)
2. RXN-8926
   3 H2O + H+ + Isobutyryl-CoA + 2 Malonyl-acyl-carrierprotein- ⇌ 4 O2 + CoA + 2 ACP + (E)-8-methyl-6-nonenoate  (cytosol)

L-proline biosynthesis II (from arginine)
1. Citrullinase, EC 3.5.1.20
   H2O + 2 H+ + Citrulline ⇌ CO2 + NH3 + Ornithine  (cytosol)

iron reduction and absorption
1. RXN-9458.ce
   2 Fe2+ [extracellular] ⇌ 2 Fe2+ [cytosol]

L-lysine biosynthesis I
1. L-Aspartate-4-Semialdehyde Hydro-Lyase (Adding Pyruvate And Cyclizing), EC 4.2.1.52
   Pyruvate + L-Aspartate4-semialdehyde → Dihydrodipicolinate + 2 H2O + H+  (cytosol)

pyoverdine I biosynthesis
1. rxn42091_c
   L-2,4-Diaminobutyrate + 2 N5-formyl-N5-hydroxy-L-ornithine + 11 ATP + L-Glutamate + L-Lysine + L-Arginine + 2 L-Serine + L-Tyrosine + 2 L-Threonine ⇌ ferribactin + H2O + 11 PPi + 11 AMP + 22 H+  (cytosol)
2. RXN-11126
   2 N5-formyl-N5-hydroxy-L-ornithine + L-Glutamate + L-Lysine + L-Arginine + 2 L-Serine + L-Tyrosine + 2 L-Threonine + L-2,4-Diaminobutyrate ⇌ ferribactin + 12 H2O  (cytosol)

type IV lipoteichoic acid biosynthesis (S. pneumoniae)
1. choline transport via diffusion (extracellular to periplasm)
   Choline [extracellular] ⇌ Choline [cytosol]

nitrogen fixation I (ferredoxin)
1. NITROGENASE-RXN, EC 1.18.6.1
   8 Reduced-ferredoxins + 16 H2O + 16 ATP + N2 ⇌ 8 Oxidized-ferredoxins + 16 ADP + 16 Phosphate + 2 NH3 + 6 H+ + H2  (cytosol)